One subsystem of AGORA2 Ewingella americana BRK18a, a genome-scale metabolic model of Ewingella americana BRK18a, version 2.01: 5 reactions and 4 genes.

- ATP + H+ + Propionate → Propinol adenylate + Diphosphate in the cytosol. Propanoate:CoA ligase (AMP-forming) irreversible, encoded by A8A01_RS33205.
- Propinol adenylate + CoA ⇌ AMP + H+ + Propanoyl-CoA in the cytosol. Propinol Adenylate:Coa Ligase (AMP-Forming) Ec:6.2.1.17 Ec:6.2.1.1, encoded by A8A01_RS33205.
- ATP + D-glycerate → 3-Phospho-D-glycerate + ADP + H+ in the cytosol. ATP:(R)-Glycerate 3-Phosphotransferase Ec:2.7.1.31, encoded by A8A01_RS30760.
- Isocitrate + NADP+ ⇌ oxalatosuccinate(3-) + H+ + NADPH in the cytosol. Isocitrate:NADP+ Oxidoreductase (Decarboxylating) Ec:1.1.1.42, encoded by A8A01_RS03845 or A8A01_RS03775.
- oxalatosuccinate(3-) + H+ → 2-Oxoglutarate + CO2 in the cytosol. Oxalosuccinate:NADP+ Oxidoreductase (Decarboxylating) Ec:1.1.1.42, encoded by A8A01_RS03845 or A8A01_RS03775.

Genes: A8A01_RS03845, A8A01_RS03775, A8A01_RS33205, A8A01_RS30760

Subsystem: Unassigned